# RNA processing > pre-mRNA splicing > spliceosome-associated non-snRNP MOS4-associated complex (MAC) > associated components > component SYF1/MAC9

Organism: Glycine max
Source: MapMan bin assignment (PLAZA 5.0)

Genes assigned to this bin (2):
- LOC100781026 (pre-mRNA-splicing factor SYF1)
- LOC100810456 (pre-mRNA-splicing factor SYF1)

Identifier: 16.2.5.2.5
Parent bin: RNA processing > pre-mRNA splicing > spliceosome-associated non-snRNP MOS4-associated complex (MAC) > associated components
